One subsystem of AGORA2 Paraclostridium bifermentans Cbm, a genome-scale metabolic model of Paraclostridium bifermentans Cbm, version 2.01: 9 reactions and 13 genes.
Reactions are grouped by the subsystem they have in other AGORA2 strains.

- 5-amino-1-(5-phospho-D-ribosyl)imidazole + H2O => 4-Amino-5-hydroxymethyl-2-methylpyrimidine + glycolaldehyde + 0.5 O2 + phosphate in the cytoplasm. 4-amino-5-hydroxymethyl-2-methylpyrimidine synthetase, encoded by Paraclostridium_bifermentans_Cbm__.RAST.CDS.3519.
- 4-Amino-5-hydroxymethyl-2-methylpyrimidine + ATP => 4-Amino-2-methyl-5-phosphomethylpyrimidine + ADP + H+ in the cytoplasm. hydroxymethylpyrimidine kinase (ATP) (EC 2.7.1.49), encoded by Paraclostridium_bifermentans_Cbm__.RAST.CDS.1022.
- 4-Amino-2-methyl-5-phosphomethylpyrimidine + ATP => 2-Methyl-4-amino-5-hydroxymethylpyrimidine diphosphate + ADP in the cytoplasm. phosphomethylpyrimidine kinase (EC 2.7.4.7), encoded by Paraclostridium_bifermentans_Cbm__.RAST.CDS.1022.
- 2-Methyl-4-amino-5-hydroxymethylpyrimidine diphosphate + 4-Methyl-5-(2-phosphoethyl)-thiazole + H+ => Diphosphate + Thiamin monophosphate in the cytoplasm. thiamine-phosphate diphosphorylase (EC 2.5.1.3), encoded by Paraclostridium_bifermentans_Cbm__.RAST.CDS.1540 or Paraclostridium_bifermentans_Cbm__.RAST.CDS.1018.
- 5-amino-1-(5-phospho-D-ribosyl)imidazole + H2O + NAD+ => 4-Amino-2-methyl-5-phosphomethylpyrimidine + 2 Formate + 3 H+ + NADH in the cytoplasm. 4-amino-2-methyl-5-phosphomethylpyrimidine synthetase, no gene assigned.
- ATP + L-cysteine + 1-deoxy-D-xylulose 5-phosphate + L-tyrosine => 4-Hydroxy-benzyl alcohol + 4-Methyl-5-(2-phosphoethyl)-thiazole + L-alanine + AMP + CO2 + H2O + H+ + Diphosphate in the cytoplasm. thiazole phosphate synthesis, encoded by Paraclostridium_bifermentans_Cbm__.RAST.CDS.1543 and unknown gene and Paraclostridium_bifermentans_Cbm__.RAST.CDS.1542 and unknown genes and (Paraclostridium_bifermentans_Cbm__.RAST.CDS.1539 or Paraclostridium_bifermentans_Cbm__.RAST.CDS.1256 or Paraclostridium_bifermentans_Cbm__.RAST.CDS.1959 or Paraclostridium_bifermentans_Cbm__.RAST.CDS.2609).
- ATP + Thiamin => AMP + H+ + Thiamine diphosphate in the cytoplasm. Thiamin Pyrophosphokinase (Ec 2.7.6.2), encoded by Paraclostridium_bifermentans_Cbm__.RAST.CDS.2789.
- H2O + Thiamin => 4-Amino-5-hydroxymethyl-2-methylpyrimidine + 4-Methyl-5-(2-hydroxyethyl)-thiazole + H+ in the cytoplasm. thiaminase (EC 3.5.99.2), encoded by Paraclostridium_bifermentans_Cbm__.RAST.CDS.1020.
- 4-Methyl-5-(2-hydroxyethyl)-thiazole + ATP => 4-Methyl-5-(2-phosphoethyl)-thiazole + ADP + H+ in the cytoplasm. hydroxyethylthiazole kinase (EC 2.7.1.50), encoded by Paraclostridium_bifermentans_Cbm__.RAST.CDS.1021.

Genes: Paraclostridium_bifermentans_Cbm__.RAST.CDS.3519, Paraclostridium_bifermentans_Cbm__.RAST.CDS.1021, Paraclostridium_bifermentans_Cbm__.RAST.CDS.1022, Paraclostridium_bifermentans_Cbm__.RAST.CDS.1543, Paraclostridium_bifermentans_Cbm__.RAST.CDS.1542, Paraclostridium_bifermentans_Cbm__.RAST.CDS.1539, Paraclostridium_bifermentans_Cbm__.RAST.CDS.1256, Paraclostridium_bifermentans_Cbm__.RAST.CDS.1959, Paraclostridium_bifermentans_Cbm__.RAST.CDS.2609, Paraclostridium_bifermentans_Cbm__.RAST.CDS.2789, Paraclostridium_bifermentans_Cbm__.RAST.CDS.1020, Paraclostridium_bifermentans_Cbm__.RAST.CDS.1540, Paraclostridium_bifermentans_Cbm__.RAST.CDS.1018

Subsystem: Thiamine metabolism